L-proline biosynthesis in Collichthys lucidus

Class: Amino-acid biosynthesis. Proteins placed by automatic annotation (unreviewed entries).

Sub-pathway: L-glutamate 5-semialdehyde from L-glutamate
Step 2 of 2: glutamate-5-semialdehyde dehydrogenase (EC 1.2.1.41); glutamate 5-kinase (EC 2.7.2.11). Genes: D9C73_023807 (A0A4U5VMY3)
  L-glutamate 5-semialdehyde + phosphate + NADP(+) = L-glutamyl 5-phosphate + NADPH + H(+) [RHEA:19541]
  L-glutamate + ATP = L-glutamyl 5-phosphate + ADP [RHEA:14877]

Sub-pathway: L-glutamate 5-semialdehyde from L-ornithine
Step 1 of 1: ornithine aminotransferase (EC 2.6.1.13). Genes: D9C73_023890 (A0A4V6ASU2)
  a 2-oxocarboxylate + L-ornithine = L-glutamate 5-semialdehyde + an L-alpha-amino acid [RHEA:13877]
  L-ornithine + 2-oxoglutarate = L-glutamate 5-semialdehyde + L-glutamate [RHEA:25160]

Sub-pathway: L-proline from L-glutamate 5-semialdehyde
Step 1 of 1: pyrroline-5-carboxylate reductase (EC 1.5.1.2). Genes: D9C73_003153 (A0A4U5U4U6), D9C73_025810 (A0A4U5VVE4)
  L-proline + NAD(+) = (S)-1-pyrroline-5-carboxylate + NADH + 2 H(+) [RHEA:14105]
  L-proline + NADP(+) = (S)-1-pyrroline-5-carboxylate + NADPH + 2 H(+) [RHEA:14109]
Step 1 of 1: pyrroline-5-carboxylate reductase (EC 1.5.1.2). Genes: D9C73_009042 (A0A4U5UJW1), D9C73_009028 (A0A4U5UN45)
  L-proline + NADP(+) = (S)-1-pyrroline-5-carboxylate + NADPH + 2 H(+) [RHEA:14109]
  L-proline + NAD(+) = (S)-1-pyrroline-5-carboxylate + NADH + 2 H(+) [RHEA:14105]
